L-alanine degradation via transaminase pathway in Panicum hallii var. hallii

Class: Amino-acid degradation. Proteins placed by automatic annotation (unreviewed entries).

Sub-pathway: pyruvate from L-alanine
Step 1 of 1: alanine transaminase (EC 2.6.1.2). Genes: GQ55_9G303900 (A0A2T7C7S3), GQ55_2G434400 (A0A2T7EYM5)
  L-alanine + 2-oxoglutarate = pyruvate + L-glutamate [RHEA:19453]
Step 1 of 1: alanine--glyoxylate transaminase (EC 2.6.1.44); glycine transaminase (EC 2.6.1.4). Genes: GQ55_2G005900 (A0A2T7EK30)
  glyoxylate + L-alanine = glycine + pyruvate [RHEA:24248]
  glycine + 2-oxoglutarate = glyoxylate + L-glutamate [RHEA:14089]

Not placed at a step:
Other members. Genes: GQ55_9G304000 (A0A2T7C7T7), GQ55_2G264900 (A0A2T7ESK2)
